One subsystem of EMBL GEMs Olsenella scatoligenes SK9K4, a genome-scale metabolic model of Olsenella scatoligenes SK9K4: 15 reactions and 14 genes.
The model file names no subsystems; reactions are grouped by the subsystem or pathway that their identifiers have in BiGG, VMH, KEGG or MetaCyc, so a group may be only a fragment of its pathway.

1. 3-deoxy-D-arabino-heptulosonate 7-phosphate synthetase, EC 2.5.1.54
   D-Erythrose 4-phosphate + H2O + Phosphoenolpyruvate => 2-Dehydro-3-deoxy-D-arabino-heptonate 7-phosphate + Phosphate  (cytosol)
   Genes: WP_059054517.1 or WP_059055312.1

2. 3-dehydroquinate synthase, EC 4.2.3.4
   2-Dehydro-3-deoxy-D-arabino-heptonate 7-phosphate => 3-Dehydroquinate + Phosphate  (cytosol)
   Genes: WP_059054521.1

3. 3-dehydroquinate dehydratase, irreversible, EC 4.2.1.10
   3-Dehydroquinate => 3-Dehydroshikimate + H2O  (cytosol)
   Genes: WP_082667267.1

4. Shikimate dehydrogenase, EC 1.1.1.282
   3-Dehydroshikimate + H+ + NADPH <=> NADP+ + Shikimate  (cytosol)
   Genes: WP_059054530.1

5. Shikimate kinase, EC 2.7.1.71
   ATP + Shikimate => ADP + H+ + Shikimate 5-phosphate  (cytosol)
   Genes: WP_059054530.1 or WP_082667369.1

6. 3-phosphoshikimate 1-carboxyvinyltransferase, EC 2.5.1.19
   Phosphoenolpyruvate + Shikimate 5-phosphate <=> 5-O-(1-Carboxyvinyl)-3-phosphoshikimate + Phosphate  (cytosol)
   Genes: WP_059054523.1

7. Chorismate synthase, EC 4.2.3.5
   5-O-(1-Carboxyvinyl)-3-phosphoshikimate => Chorismate + Phosphate  (cytosol)
   Genes: WP_059054526.1

8. Chorismate mutase, EC 5.4.99.5
   Chorismate => Prephenate  (cytosol)
   Genes: WP_059054517.1 or WP_059054528.1

9. Prephenate dehydrogenase, EC 1.3.1.12
   NAD+ + Prephenate => 3-(4-Hydroxyphenyl)pyruvate + CO2 + NADH  (cytosol)
   Genes: WP_059054519.1

10. Indolepyruvate ferredoxin oxidoreductase (hydroxyphenylpyvurate)
   3-(4-Hydroxyphenyl)pyruvate + CoA + Ferredoxin (oxidized form 4:2) <=> CO2 + H+ + 4 Hydroxyphenylacetyl CoA C29H42N7O18P3S + Ferredoxin (reduced form 4:2)  (cytosol)
   Genes: WP_059053858.1 and WP_059054136.1

11. Indolepyruvate ferredoxin oxidoreductase (phenylpyvurate)
   CoA + Phenylpyruvate + Ferredoxin (oxidized form 4:2) <=> CO2 + H+ + Phenylacetyl-CoA + Ferredoxin (reduced form 4:2)  (cytosol)
   Genes: WP_059053858.1 and WP_059054136.1

12. Indolepyruvate ferredoxin oxidoreductase
   CoA + Indolepyruvate + Ferredoxin (oxidized form 4:2) <=> CO2 + H+ + Ferredoxin (reduced form 4:2) + S-2-(indol-3-yl)acetyl-CoA  (cytosol)
   Genes: WP_059053858.1 and WP_059054136.1

13. Tyrosine transaminase, EC 2.6.1.1, 2.6.1.5, 2.6.1.57
   2-Oxoglutarate + L-Tyrosine <=> 3-(4-Hydroxyphenyl)pyruvate + L-Glutamate  (cytosol)
   Genes: WP_059052448.1 or WP_059053195.1

14. Phenylalanine transaminase, EC 2.6.1.9
   2-Oxoglutarate + L-Phenylalanine <=> L-Glutamate + Phenylpyruvate  (cytosol)
   Genes: WP_059052448.1 or WP_059053195.1

15. Prephenate dehydratase, EC 4.2.1.91
   H+ + Prephenate => CO2 + H2O + Phenylpyruvate  (cytosol)
   Genes: WP_059054528.1

Genes: WP_059054517.1, WP_059054528.1, WP_059054526.1, WP_059055312.1, WP_059054521.1, WP_082667267.1, WP_059053858.1, WP_059054136.1, WP_059052448.1, WP_059053195.1, WP_059054519.1, WP_059054523.1, WP_059054530.1, WP_082667369.1

Subsystem: Tyrosine, Tryptophan, and Phenylalanine Metabolism